Ribosome biogenesis in eukaryotes - Corynebacterium choanae
KEGG pathway ccho03008
Organism: Corynebacterium choanae (Prokaryotes > Bacteria > Actinomycetota > Corynebacterium)
Derived from the reference map by orthology, which does not show that the pathway is active here.
Class: Genetic Information Processing > Translation

## Genes
rnc (CCHOA_07580): Ribonuclease 3 [K03685; EC 3.1.26.3]
orn (CCHOA_08855): Oligoribonuclease [K13288; EC 3.1.-.-]
